# Terpenoid backbone biosynthesis - Pseudoblastomonas marina
KEGG pathway bmaa00900
Organism: Pseudoblastomonas marina (Prokaryotes > Bacteria > Alphaproteobacteria > Pseudoblastomonas)
The steps and any description are KEGG's general ones. This genome's genes are matched to them by orthology.
Class: Metabolism > Metabolism of terpenoids and polyketides

## C5 isoprenoid biosynthesis, non-mevalonate pathway (module M00096, partly present)
1) D-Glyceraldehyde 3-phosphate + Pyruvate <=> 1-Deoxy-D-xylulose 5-phosphate. Pyruvate + D-Glyceraldehyde 3-phosphate <=> 1-Deoxy-D-xylulose 5-phosphate + CO2 (R05636, EC 2.2.1.7). Catalysed by 1-deoxy-D-xylulose-5-phosphate synthase: dxs (T8S45_12935).
2) 1-Deoxy-D-xylulose 5-phosphate => 2-C-Methyl-D-erythritol 4-phosphate. 2-C-Methyl-D-erythritol 4-phosphate + NADP+ <=> 1-Deoxy-D-xylulose 5-phosphate + NADPH + H+ (R05688, EC 1.1.1.267). Catalysed by 1-deoxy-D-xylulose-5-phosphate reductoisomerase: dxr (T8S45_05820).
3) 2-C-Methyl-D-erythritol 4-phosphate => 4-(Cytidine 5'-diphospho)-2-C-methyl-D-erythritol. 2-C-Methyl-D-erythritol 4-phosphate + CTP <=> 4-(Cytidine 5'-diphospho)-2-C-methyl-D-erythritol + Diphosphate (R05633, EC 2.7.7.60). Catalysed by 2-C-methyl-D-erythritol 4-phosphate cytidylyltransferase / 2-C-methyl-D-erythritol 2,4-cyclodiphosphate synthase: T8S45_04030.
4) 4-(Cytidine 5'-diphospho)-2-C-methyl-D-erythritol => 2-Phospho-4-(cytidine 5'-diphospho)-2-C-methyl-D-erythritol. 4-(Cytidine 5'-diphospho)-2-C-methyl-D-erythritol + ATP <=> 2-Phospho-4-(cytidine 5'-diphospho)-2-C-methyl-D-erythritol + ADP (R05634, EC 2.7.1.148). Catalysed by 4-diphosphocytidyl-2-C-methyl-D-erythritol kinase: T8S45_05110.
5) 2-Phospho-4-(cytidine 5'-diphospho)-2-C-methyl-D-erythritol => 2-C-Methyl-D-erythritol 2,4-cyclodiphosphate. 2-Phospho-4-(cytidine 5'-diphospho)-2-C-methyl-D-erythritol <=> 2-C-Methyl-D-erythritol 2,4-cyclodiphosphate + CMP (R05637, EC 4.6.1.12). Catalysed by 2-C-methyl-D-erythritol 4-phosphate cytidylyltransferase / 2-C-methyl-D-erythritol 2,4-cyclodiphosphate synthase: T8S45_04030.
6) 2-C-Methyl-D-erythritol 2,4-cyclodiphosphate => 1-Hydroxy-2-methyl-2-butenyl 4-diphosphate. 2-C-Methyl-D-erythritol 2,4-cyclodiphosphate + 2 Reduced ferredoxin <=> 1-Hydroxy-2-methyl-2-butenyl 4-diphosphate + H2O + 2 Oxidized ferredoxin (R08689, EC 1.17.7.1). Catalysed by (E)-4-hydroxy-3-methylbut-2-enyl-diphosphate synthase: ispG (T8S45_09980). Alternatively: 1-Hydroxy-2-methyl-2-butenyl 4-diphosphate + H2O + Oxidized flavodoxin <=> 2-C-Methyl-D-erythritol 2,4-cyclodiphosphate + Reduced flavodoxin (R10859, EC 1.17.7.3). Catalysed by (E)-4-hydroxy-3-methylbut-2-enyl-diphosphate synthase: ispG.
7) 1-Hydroxy-2-methyl-2-butenyl 4-diphosphate => Isopentenyl diphosphate. 1-Hydroxy-2-methyl-2-butenyl 4-diphosphate + 2 Reduced ferredoxin + 2 H+ <=> Isopentenyl diphosphate + 2 Oxidized ferredoxin + H2O (R05884, EC 1.17.7.4). Catalysed by 4-hydroxy-3-methylbut-2-en-1-yl diphosphate reductase: ispH (T8S45_08205).
8) Isopentenyl diphosphate <=> Dimethylallyl diphosphate. Reaction R01123. No gene is listed for this step.

## C10-C20 isoprenoid biosynthesis, bacteria (module M00364, partly present)
1) Dimethylallyl diphosphate + Isopentenyl diphosphate => Geranyl diphosphate. Dimethylallyl diphosphate + Isopentenyl diphosphate <=> Diphosphate + Geranyl diphosphate (R01658, EC 2.5.1.1). Catalysed by farnesyl diphosphate synthase: T8S45_03380.
2) Geranyl diphosphate + Isopentenyl diphosphate => trans,trans-Farnesyl diphosphate. Geranyl diphosphate + Isopentenyl diphosphate <=> Diphosphate + trans,trans-Farnesyl diphosphate (R02003, EC 2.5.1.10). Catalysed by farnesyl diphosphate synthase: T8S45_03380.
3) trans,trans-Farnesyl diphosphate + Isopentenyl diphosphate => Geranylgeranyl diphosphate. Reaction R02061. No gene is listed for this step.

## Further reactions
- Acetyl-CoA <=> Acetoacetyl-CoA. 2 Acetyl-CoA <=> CoA + Acetoacetyl-CoA (R00238, EC 2.3.1.16, 2.3.1.9). Catalysed by acetyl-CoA C-acetyltransferase: T8S45_04385, T8S45_12495; acetyl-CoA acyltransferase: T8S45_12645.
- 1-Hydroxy-2-methyl-2-butenyl 4-diphosphate => Dimethylallyl diphosphate. Dimethylallyl diphosphate + 2 Oxidized ferredoxin + H2O <=> 1-Hydroxy-2-methyl-2-butenyl 4-diphosphate + 2 Reduced ferredoxin + 2 H+ (R08210, EC 1.17.7.4). Catalysed by 4-hydroxy-3-methylbut-2-en-1-yl diphosphate reductase: ispH.
- trans,trans-Farnesyl diphosphate => di-trans,poly-cis-Undecaprenyl diphosphate. trans,trans-Farnesyl diphosphate + 8 Isopentenyl diphosphate <=> di-trans,poly-cis-Undecaprenyl diphosphate + 8 Diphosphate (R06447, EC 2.5.1.31). Catalysed by undecaprenyl diphosphate synthase: uppS (T8S45_05830).
- trans,trans-Farnesyl diphosphate => all-trans-Octaprenyl diphosphate. trans,trans-Farnesyl diphosphate + 5 Isopentenyl diphosphate <=> all-trans-Octaprenyl diphosphate + 5 Diphosphate (R09248, EC 2.5.1.90). Catalysed by octaprenyl-diphosphate synthase: T8S45_06100.
